Folate biosynthesis in Photobacterium phosphoreum
Subsystem of Photobacterium_phosphoreum_MAG_01_testmultiplegenomes (TheMEMOLab/SalmonMicrobialGenomeAtlas_SMGA), a genome-scale metabolic model of Photobacterium phosphoreum. It holds 6 reactions and 6 genes.
The model file names no subsystems; reactions are grouped by the subsystem or pathway that their identifiers have in BiGG, VMH, KEGG or MetaCyc, so a group may be only a fragment of its pathway.

1. chorismate L glutamine aminotransferase, EC 2.6.1.85
   L-Glutamine + Chorismate ⇌ L-Glutamate + 4-amino-4-deoxychorismate  (cytosol)
   Genes: Photobacterium_phosphoreum_MAG_01__testmultiplegenomes.RAST.CDS.218

2. 7 8 dihydropteroate L glutamate ligase ADP forming, EC 6.3.2.12, 6.3.2.17
   ATP + L-Glutamate + Dihydropteroate → H+ + ADP + Phosphate + 7,8-Dihydrofolate  (cytosol)
   Genes: Photobacterium_phosphoreum_MAG_01__testmultiplegenomes.RAST.CDS.614 and Photobacterium_phosphoreum_MAG_01__testmultiplegenomes.RAST.CDS.614

3. 2 amino 4 hydroxy 6 D erythro 1 2 3 trihydroxypropyl 7 8 dihydropteridine glycolaldehyde lyase, EC 4.1.2.25
   Dihydroneopterin ⇌ 6-hydroxymethyl dihydropterin + Glycolaldehyde  (cytosol)
   Genes: Photobacterium_phosphoreum_MAG_01__testmultiplegenomes.RAST.CDS.1078

4. 2 amino 4 hydroxy 6 hydroxymethyl 7 8 dihydropteridine 4 aminobenzoate 2 amino 4 hydroxydihydropteridine 6 methenyltransferase, EC 2.5.1.15
   4-Aminobenzoate + 6-hydroxymethyl dihydropterin ⇌ H2O + Dihydropteroate  (cytosol)
   Genes: Photobacterium_phosphoreum_MAG_01__testmultiplegenomes.RAST.CDS.1279 or (Photobacterium_phosphoreum_MAG_01__testmultiplegenomes.RAST.CDS.1022 or Photobacterium_phosphoreum_MAG_01__testmultiplegenomes.RAST.CDS.1077)

5. ATP 2 amino 4 hydroxy 6 hydroxymethyl 7 8 dihydropteridine 6 pyrophosphotransferase, EC 2.7.6.3
   ATP + 6-hydroxymethyl dihydropterin → H+ + AMP + 6-hydroxymethyl-dihydropterin pyrophosphate  (cytosol)
   Genes: Photobacterium_phosphoreum_MAG_01__testmultiplegenomes.RAST.CDS.1022 or Photobacterium_phosphoreum_MAG_01__testmultiplegenomes.RAST.CDS.1077

6. 2 amino 4 hydroxy 6 hydroxymethyl 7 8 dihydropteridine diphosphate 4 aminobenzoate 2 amino 4 hydroxydihydropteridine 6 methenyltransferase, EC 2.5.1.15
   4-Aminobenzoate + 6-hydroxymethyl-dihydropterin pyrophosphate → H+ + Diphosphate + Dihydropteroate  (cytosol)
   Genes: Photobacterium_phosphoreum_MAG_01__testmultiplegenomes.RAST.CDS.1279 or (Photobacterium_phosphoreum_MAG_01__testmultiplegenomes.RAST.CDS.1022 or Photobacterium_phosphoreum_MAG_01__testmultiplegenomes.RAST.CDS.1077)

Genes: Photobacterium_phosphoreum_MAG_01__testmultiplegenomes.RAST.CDS.218, Photobacterium_phosphoreum_MAG_01__testmultiplegenomes.RAST.CDS.614, Photobacterium_phosphoreum_MAG_01__testmultiplegenomes.RAST.CDS.1279, Photobacterium_phosphoreum_MAG_01__testmultiplegenomes.RAST.CDS.1022, Photobacterium_phosphoreum_MAG_01__testmultiplegenomes.RAST.CDS.1077, Photobacterium_phosphoreum_MAG_01__testmultiplegenomes.RAST.CDS.1078